One subsystem of Lelliottia_amnigena_S37_bc37__testmultiplegenomes_RAST_fbamodel_SEED_model (TheMEMOLab/SalmonMicrobialGenomeAtlas_SMGA), a genome-scale metabolic model of Lelliottia amnigena: 5 reactions and 4 genes.
The model file names no subsystems; reactions are grouped by the subsystem or pathway that their identifiers have in BiGG, VMH, KEGG or MetaCyc, so a group may be only a fragment of its pathway.

reaction | equation | compartment | EC | gene rule | PMID
galactarate hydro lyase 5 dehydro 4 deoxy D glucarate forming | D-Mucic acid -> H2O + 5-Dehydro-4-deoxy-D-glucarate | cytosol_0 | 4.2.1.42 | Lelliottia_amnigena_S37_bc37__testmultiplegenomes.RAST.CDS.2682 or Lelliottia_amnigena_S37_bc37__testmultiplegenomes.RAST.CDS.2681 | -
5-Dehydro-4-deoxy-D-glucarate tartronate-semialdehyde-lyase | 5-Dehydro-4-deoxy-D-glucarate <-> Pyruvate + Tartronate semialdehyde | cytosol_0 | 4.1.2.20 | Lelliottia_amnigena_S37_bc37__testmultiplegenomes.RAST.CDS.2685 | -
rxn02346 | Pyruvate + Tartronate semialdehyde <-> 2-Dehydro-3-deoxy-D-glucarate | cytosol_0 | 4.1.2.20 | Lelliottia_amnigena_S37_bc37__testmultiplegenomes.RAST.CDS.2685 | -
D-glucarate hydro-lyase | D-Glucarate -> H2O + 2-Dehydro-3-deoxy-D-glucarate | cytosol_0 | 4.2.1.40 | Lelliottia_amnigena_S37_bc37__testmultiplegenomes.RAST.CDS.5717 | -
D-Glucarate hydro-lyase | D-Glucarate -> H2O + 5-Dehydro-4-deoxy-D-glucarate | cytosol_0 | 4.2.1.40 | Lelliottia_amnigena_S37_bc37__testmultiplegenomes.RAST.CDS.5717 | -

Subsystem: Ascorbate and aldarate metabolism